Ubiquinone biosynthesis in Achromobacter dolens

Class: Cofactor biosynthesis. Proteins placed by automatic annotation (unreviewed entries).

Member: chorismate lyase (EC 4.1.3.40). Genes: ubiC (LMG26841_02740, A0A6S7DNN2)
  chorismate = 4-hydroxybenzoate + pyruvate [RHEA:16505]
Member: 4-hydroxybenzoate polyprenyltransferase (EC 2.5.1.39). Genes: ubiA (LMG26841_04310, A0A6S7E6E3)
  all-trans-octaprenyl diphosphate + 4-hydroxybenzoate = 4-hydroxy-3-(all-trans-octaprenyl)benzoate + diphosphate [RHEA:27782]
Member: 2-methoxy-6-polyprenyl-1,4-benzoquinol methylase (EC 2.1.1.201); demethylmenaquinone methyltransferase (EC 2.1.1.163). Genes: ubiE (LMG26841_01916, A0A6S7CKJ7)
  a 2-methoxy-6-(all-trans-polyprenyl)benzene-1,4-diol + S-adenosyl-L-methionine = a 5-methoxy-2-methyl-3-(all-trans-polyprenyl)benzene-1,4-diol + S-adenosyl-L-homocysteine + H(+) [RHEA:28286]
  a 2-demethylmenaquinol + S-adenosyl-L-methionine = a menaquinol + S-adenosyl-L-homocysteine + H(+) [RHEA:42640]
Member: 4-hydroxy-3-polyprenylbenzoate decarboxylase (EC 4.1.1.98). Genes: ubiD (LMG26841_02857, A0A6S7CWX9)
  a 4-hydroxy-3-(all-trans-polyprenyl)benzoate + H(+) = a 2-(all-trans-polyprenyl)phenol + CO2 [RHEA:41680]
Member: 3-demethylubiquinol 3-O-methyltransferase (EC 2.1.1.64); 2-polyprenyl-6-hydroxyphenol methylase (EC 2.1.1.222). Genes: ubiG (LMG26841_03289, A0A6S7DA07)
  a 3-demethylubiquinol + S-adenosyl-L-methionine = a ubiquinol + S-adenosyl-L-homocysteine + H(+) [RHEA:44380]
  a 3-(all-trans-polyprenyl)benzene-1,2-diol + S-adenosyl-L-methionine = a 2-methoxy-6-(all-trans-polyprenyl)phenol + S-adenosyl-L-homocysteine + H(+) [RHEA:31411]
Member: 3-demethoxyubiquinol 3-hydroxylase (EC 1.14.99.60). Genes: coq7 (LMG26841_01544, A0A6S7DU51)
  a 5-methoxy-2-methyl-3-(all-trans-polyprenyl)benzene-1,4-diol + AH2 + O2 = a 3-demethylubiquinol + A + H2O [RHEA:50908]
Other members. Genes: ubiB (LMG26841_01913, A0A6S7CJ09), ubiJ (LMG26841_01914, A0A6S7CKI6), ubiK (LMG26841_03539, A0A6S7D808), ubiH (LMG26841_03882, A0A6S7DLY4), ubiF (LMG26841_02025, A0A6S7DW15), ubiV (LMG26841_04486, A0A6S7E919), yhbU (LMG26841_04487, A0A6S7E9N5), ubiT (LMG26841_04485, A0A6S7EA40)
